Organism: Salinispora tropica CNB-440. Proteins placed by automatic annotation (unreviewed entries).

Sub-pathway: (R)-pantoate from 3-methyl-2-oxobutanoate
Step 1 of 2: 3-methyl-2-oxobutanoate hydroxymethyltransferase (EC 2.1.2.11). Genes: panB (Strop_3341, A4XA35)
  (6R)-5,10-methylene-5,6,7,8-tetrahydrofolate + 3-methyl-2-oxobutanoate + H2O = 2-dehydropantoate + (6S)-5,6,7,8-tetrahydrofolate [RHEA:11824]

Pathway: (R)-pantothenate biosynthesis (cofactor biosynthesis) in Salinispora tropica CNB-440.
